One subsystem of EMBL GEMs Maritimibacter alkaliphilus HTCC2654, a genome-scale metabolic model of Maritimibacter alkaliphilus HTCC2654: 18 reactions and 16 genes.
The model file names no subsystems; reactions are grouped by the subsystem or pathway that their identifiers have in BiGG, VMH, KEGG or MetaCyc, so a group may be only a fragment of its pathway.

1. Adenosylhomocysteinase, EC 3.3.1.1
   S-Adenosyl-L-homocysteine + H2O <-> Adenosine + L-Homocysteine  (cytosol)
   Genes: WP_008332328.1

2. Methionine synthase, EC 2.1.1.13
   5-Methyltetrahydrofolate + L-Homocysteine -> H+ + L-Methionine + 5,6,7,8-Tetrahydrofolate  (cytosol)
   Genes: WP_008327864.1 or WP_008329133.1 or WP_008334932.1

3. Methionine adenosyltransferase, EC 2.5.1.6
   ATP + H2O + L-Methionine -> S-Adenosyl-L-methionine + Phosphate + Diphosphate  (cytosol)
   Genes: WP_008334258.1

4. Methionine g lyase, EC 4.4.1.11
   H2O + L-Methionine -> 2-Oxobutanoate + Ammonium + Methanethiol  (cytosol)
   Genes: WP_008334768.1

5. Methionine oxidation (spontaneous)
   Hydrogen peroxide + L-Methionine -> H2O + L-Methionine Sulfoxide  (cytosol)
   Genes: none (spontaneous)

6. L-methionine-S-oxide reductase, EC 1.8.4.14
   L-Methionine Sulfoxide + Reduced thioredoxin -> H2O + L-Methionine + Oxidized thioredoxin  (cytosol)
   Genes: WP_083783336.1 or (WP_008332536.1 and WP_008334522.1) or (WP_008333206.1 and WP_008334522.1) or (WP_008334329.1 and WP_008334522.1)

7. Methionine oxidation 2 (spontaneous)
   Hydrogen peroxide + L-Methionine -> H2O + L-methionine-R-sulfoxide  (cytosol)
   Genes: none (spontaneous)

8. L-methionine-R-sulfoxide reductase, EC 1.8.4.14
   L-methionine-R-sulfoxide + Reduced thioredoxin -> H2O + L-Methionine + Oxidized thioredoxin  (cytosol)
   Genes: WP_008327804.1 or WP_083783336.1 or (WP_008327804.1 and WP_008332536.1) or (WP_008327804.1 and WP_008333206.1) or (WP_008327804.1 and WP_008334329.1)

9. METS, EC 2.1.1.13
   5-Methyltetrahydrofolate + L-Homocysteine -> L-Methionine + 5,6,7,8-Tetrahydrofolate  (cytosol)
   Genes: WP_008327864.1 or WP_008334932.1

10. Homoserine O trans acetylase, EC 2.3.1.31
   Acetyl-CoA + L-Homoserine <-> CoA + O Acetyl L homoserine  (cytosol)
   Genes: WP_008328766.1 or WP_040884277.1

11. O acetylhomoserine  thiol  lyase, EC 2.5.1.49
   Hydrogen sulfide + O Acetyl L homoserine -> Acetate + H+ + L-Homocysteine  (cytosol)
   Genes: WP_008334768.1 or WP_040884277.1

12. Metb1, EC 2.5.1.48
   L-Cysteine + O Acetyl L homoserine -> Acetate + L-Cystathionine + H+  (cytosol)
   Genes: WP_008334768.1

13. Cystathionine g lyase, EC 4.4.1.1
   L-Cystathionine + H2O -> 2-Oxobutanoate + L-Cysteine + Ammonium  (cytosol)
   Genes: WP_008334768.1

14. O-succinylhomoserine lyase (L-cysteine), EC 2.5.1.48
   L-Cysteine + O-Succinyl-L-homoserine -> L-Cystathionine + H+ + Succinate  (cytosol)
   Genes: WP_008334768.1 or WP_040884277.1 or (WP_008334762.1 and WP_008334768.1)

15. Cystathionine b-lyase, EC 4.4.1.8
   L-Cystathionine + H2O -> L-Homocysteine + Ammonium + Pyruvate  (cytosol)
   Genes: WP_008331721.1 or WP_008334768.1

16. Homoserine O-succinyltransferase, EC 2.3.1.46
   L-Homoserine + Succinyl-CoA -> CoA + O-Succinyl-L-homoserine  (cytosol)
   Genes: WP_008328766.1

17. O-succinylhomoserine lyase (H2S), EC 2.5.1.48
   Hydrogen sulfide + O-Succinyl-L-homoserine -> H+ + L-Homocysteine + Succinate  (cytosol)
   Genes: WP_008334768.1 or WP_040884277.1

18. O succinylhomoserine lyase  elimination   reversible, EC 4.2.99.9
   H2O + O-Succinyl-L-homoserine -> 2-Oxobutanoate + H+ + Ammonium + Succinate  (cytosol)
   Genes: WP_008334768.1 or (WP_008334762.1 and WP_008334768.1)

Genes: WP_008332328.1, WP_008334768.1, WP_040884277.1, WP_008331721.1, WP_008328766.1, WP_008334258.1, WP_008327864.1, WP_008329133.1, WP_008334932.1, WP_083783336.1, WP_008332536.1, WP_008334522.1, WP_008333206.1, WP_008334329.1, WP_008327804.1, WP_008334762.1

Subsystem: Methionine Metabolism